Thiamine diphosphate biosynthesis in Mucilaginibacter paludis DSM 18603

Class: Cofactor biosynthesis. Proteins placed by automatic annotation (unreviewed entries).

Sub-pathway: 4-methyl-5-(2-phosphoethyl)-thiazole from 5-(2-hydroxyethyl)-4-methylthiazole
Step 1 of 1: hydroxyethylthiazole kinase (EC 2.7.1.50). Genes: thiM (Mucpa_6240, H1Y3N4)
  5-(2-hydroxyethyl)-4-methylthiazole + ATP = 4-methyl-5-(2-phosphooxyethyl)-thiazole + ADP + H(+) [RHEA:24212]

Sub-pathway: thiamine phosphate from 4-amino-2-methyl-5-diphosphomethylpyrimidine and 4-methyl-5-(2-phosphoethyl)-thiazole
Step 1 of 1: thiamine phosphate synthase (EC 2.5.1.3). Genes: thiE (Mucpa_6920, H1Y610)
  4-methyl-5-(2-phosphooxyethyl)-thiazole + 4-amino-2-methyl-5-(diphosphooxymethyl)pyrimidine + H(+) = thiamine phosphate + diphosphate [RHEA:22328]
  2-(2-carboxy-4-methylthiazol-5-yl)ethyl phosphate + 4-amino-2-methyl-5-(diphosphooxymethyl)pyrimidine + 2 H(+) = thiamine phosphate + CO2 + diphosphate [RHEA:47848]
  2-[(2R,5Z)-2-carboxy-4-methylthiazol-5(2H)-ylidene]ethyl phosphate + 4-amino-2-methyl-5-(diphosphooxymethyl)pyrimidine + 2 H(+) = thiamine phosphate + CO2 + diphosphate [RHEA:47844]
Step 1 of 1: thiamine phosphate synthase (EC 2.5.1.3). Genes: thiE (Mucpa_6239, H1Y3N3)
  2-(2-carboxy-4-methylthiazol-5-yl)ethyl phosphate + 4-amino-2-methyl-5-(diphosphooxymethyl)pyrimidine + 2 H(+) = thiamine phosphate + CO2 + diphosphate [RHEA:47848]
  4-methyl-5-(2-phosphooxyethyl)-thiazole + 4-amino-2-methyl-5-(diphosphooxymethyl)pyrimidine + H(+) = thiamine phosphate + diphosphate [RHEA:22328]
  2-[(2R,5Z)-2-carboxy-4-methylthiazol-5(2H)-ylidene]ethyl phosphate + 4-amino-2-methyl-5-(diphosphooxymethyl)pyrimidine + 2 H(+) = thiamine phosphate + CO2 + diphosphate [RHEA:47844]

Sub-pathway: thiamine diphosphate from thiamine phosphate
Step 1 of 1: thiamine-phosphate kinase (EC 2.7.4.16). Genes: thiL (Mucpa_6873, H1Y3X7), thiL (Mucpa_3221, H1YG61)
  thiamine phosphate + ATP = thiamine diphosphate + ADP [RHEA:15913]

Not placed at a step:
Member: phosphomethylpyrimidine synthase (EC 4.1.99.17). Genes: thiC (Mucpa_6918, H1Y608)
  5-amino-1-(5-phospho-beta-D-ribosyl)imidazole + S-adenosyl-L-methionine = 4-amino-2-methyl-5-(phosphooxymethyl)pyrimidine + CO + 5'-deoxyadenosine + formate + L-methionine + 3 H(+) [RHEA:24840]
Member: thiazole synthase (EC 2.8.1.10). Genes: thiG (Mucpa_6921, H1Y611)
  [ThiS sulfur-carrier protein]-C-terminal-Gly-aminoethanethioate + 2-iminoacetate + 1-deoxy-D-xylulose 5-phosphate = [ThiS sulfur-carrier protein]-C-terminal Gly-Gly + 2-[(2R,5Z)-2-carboxy-4-methylthiazol-5(2H)-ylidene]ethyl phosphate + 2 H2O + H(+) [RHEA:26297]
Member: aminopyrimidine aminohydrolase (EC 3.5.99.2). Genes: Mucpa_6237 (H1Y3N1)
  4-amino-5-aminomethyl-2-methylpyrimidine + H2O = 4-amino-5-hydroxymethyl-2-methylpyrimidine + NH4(+) [RHEA:31799]
  thiamine + H2O = 5-(2-hydroxyethyl)-4-methylthiazole + 4-amino-5-hydroxymethyl-2-methylpyrimidine + H(+) [RHEA:17509]
